Carbohydrate-active enzymes of one genome, by CAZy family (locus or protein name [GenBank protein]).
Glycoside Hydrolases (GH) in 47 proteins; GlycosylTransferases (GT) in 42 proteins; Polysaccharide Lyases (PL) in 14 proteins; Carbohydrate Esterases (CE) in 7 proteins; Carbohydrate-Binding Modules (CBM) in 13 proteins

GH1 (7): PB20LOC_020305 [QPK19697.1]; PB20LOC_020420 [QPK19718.1]; PB20LOC_002675 [QPK20483.1]; PB20LOC_014690 [QPK18701.1]; PB20LOC_001700 (AscB) [QPK20308.1]; PB20LOC_010590 (AscB) [QPK21892.1]; PB20LOC_009280 [QPK21660.1]
GH2 (1): PB20LOC_005845 [QPK21036.1]
GH3 (3): PB20LOC_017715 [QPK19260.1]; PB20LOC_011455 (BglX) [QPK18122.1]; PB20LOC_010850 (NagZ) [QPK21939.1]
GH5+CBM3 (1): PB20LOC_009925 [QPK21776.1]
GH8 (1): PB20LOC_020590 (BcsZ) [QPK19752.1]
GH12 (1): PB20LOC_011695 [QPK18168.1]
GH13 (1): PB20LOC_005405 (TreC) [QPK20966.1]
GH23 (4): PB20LOC_016370 (SltY) [QPK19014.1]; PB20LOC_003975 (MltF) [QPK20708.1]; PB20LOC_011400 [QPK18111.1]; PB20LOC_013945 (MltC) [QPK18577.1]
GH23+CBM50+CBM50 (1): PB20LOC_003530 (MltD) [QPK20631.1]
GH28 (3): PB20LOC_013020 [QPK18408.1]; PB20LOC_013505 [QPK18498.1]; PB20LOC_004915 [QPK20877.1]
GH31 (1): PB20LOC_009995 [QPK21789.1]
GH32 (1): PB20LOC_000300 [QPK20065.1]
GH33 (1): PB20LOC_015595 [QPK18869.1]
GH36 (2): PB20LOC_008890 [QPK22080.1]; PB20LOC_002100 [QPK20381.1]
GH42 (2): PB20LOC_010040 [QPK21798.1]; PB20LOC_004455 [QPK20795.1]
GH43+CBM91 (3): PB20LOC_009390 [QPK21680.1]; PB20LOC_016070 [QPK18958.1]; PB20LOC_002455 [QPK20448.1]
GH53 (1): PB20LOC_004460 [QPK20796.1]
GH53+CBM13 (1): PB20LOC_002660 [QPK20481.1]
GH65 (1): PB20LOC_001685 [QPK20305.1]
GH73 (1): PB20LOC_006380 (FlgJ) [QPK21133.1]
GH77 (1): PB20LOC_017615 (MalQ) [QPK19242.1]
GH102 (1): PB20LOC_013810 (MltA) [QPK18555.1]
GH103 (1): PB20LOC_013560 (MltB) [QPK18508.1]
GH105 (2): PB20LOC_015405 [QPK18832.1]; PB20LOC_014770 [QPK18717.1]
GH186 (1): PB20LOC_011020 [QPK18045.1]
GHnc (1): PB20LOC_010895 (MltG) [QPK21947.1]
GT1 (1): PB20LOC_003305 [QPK20598.1]
GT2 (12): PB20LOC_020600 (BcsA) [QPK19754.1]; PB20LOC_011970 [QPK18222.1]; PB20LOC_020030 [QPK19646.1]; PB20LOC_020195 [QPK19677.1]; PB20LOC_011015 (MdoH) [QPK18044.1]; PB20LOC_011990 [QPK18226.1]; PB20LOC_005435 [QPK20972.1]; PB20LOC_011985 [QPK18225.1]; PB20LOC_008490 [QPK21513.1]; PB20LOC_004625 (ArnC) [QPK20828.1]; PB20LOC_001365 [QPK20250.1]; PB20LOC_009650 [QPK21725.1]
GT4 (6): PB20LOC_018990 [QPK19457.1]; PB20LOC_019000 (WaaB) [QPK19459.1]; PB20LOC_001375 [QPK20251.1]; PB20LOC_001370 [QPK21983.1]; PB20LOC_011975 [QPK18223.1]; PB20LOC_019055 [QPK22203.1]
GT5 (1): PB20LOC_017675 (GlgA) [QPK19253.1]
GT8 (2): PB20LOC_019005 (WaaO) [QPK19460.1]; PB20LOC_019010 [QPK19461.1]
GT9 (3): PB20LOC_018985 (RfaQ) [QPK19456.1]; PB20LOC_018975 (RfaC) [QPK19454.1]; PB20LOC_018970 (RfaF) [QPK19453.1]
GT19 (1): PB20LOC_013635 (LpxB) [QPK18521.1]
GT26 (1): PB20LOC_017985 (RffM) [QPK22185.1]
GT28 (1): PB20LOC_015915 (MurG) [QPK18929.1]
GT30 (1): PB20LOC_019045 (WaaA) [QPK19468.1]
GT35 (3): PB20LOC_017620 (MalP) [QPK22181.1]; PB20LOC_017670 (GlgP) [QPK19252.1]; PB20LOC_017665 (fragment) [QPK19251.1]
GT51 (3): PB20LOC_017360 (MrcA) [QPK19191.1]; PB20LOC_003670 (MrcB) [QPK20655.1]; PB20LOC_021965 (MtgA) [QPK19996.1]
GT56 (1): PB20LOC_017995 [QPK19307.1]
GT83 (1): PB20LOC_004640 (ArnT) [QPK20831.1]
GT119 (2): PB20LOC_015920 (FtsW) [QPK18930.1]; PB20LOC_012655 (MrdB) [QPK18341.1]
GT120 (1): PB20LOC_017990 (WzyE) [QPK19306.1]
GT121 (1): PB20LOC_018980 [QPK19455.1]
GTnc (1): PB20LOC_005440 [QPK20973.1]
PL1 (5): PB20LOC_017215 [QPK19166.1]; PB20LOC_005890 [QPK21044.1]; PB20LOC_017205 [QPK19164.1]; PB20LOC_017210 [QPK19165.1]; PB20LOC_017220 [QPK19167.1]
PL2 (2): PB20LOC_009425 [QPK21686.1]; PB20LOC_007970 [QPK21414.1]
PL3 (1): PB20LOC_013510 [QPK18499.1]
PL4 (1): PB20LOC_002330 [QPK20424.1]
PL9 (2): PB20LOC_019970 [QPK19635.1]; PB20LOC_007215 [QPK21280.1]
PL22 (1): PB20LOC_007840 [QPK21391.1]
PL26 (1): PB20LOC_018760 [QPK19414.1]
PL38 (1): PB20LOC_021970 [QPK19997.1]
CE4+GH153 (1): PB20LOC_020190 (PgaB) [QPK19676.1]
CE8 (2): PB20LOC_004005 [QPK20714.1]; PB20LOC_019285 [QPK19513.1]
CE9 (2): PB20LOC_008875 (NagA) [QPK21586.1]; PB20LOC_012515 (NagA) [QPK22117.1]
CE11 (1): PB20LOC_015885 (LpxC) [QPK22161.1]
CE12 (1): PB20LOC_004010 [QPK20715.1]
CBM32 (1): PB20LOC_001980 [QPK20360.1]
CBM48+GH13 (2): PB20LOC_017690 (GlgB) [QPK19256.1]; PB20LOC_017685 (GlgX) [QPK19255.1]
CBM50 (2): PB20LOC_007540 (MepM) [QPK21337.1]; PB20LOC_014605 (NlpD) [QPK18687.1]
CBM50+CBM50 (1): PB20LOC_016615 (AmiB) [QPK19061.1]
CBM63 (1): PB20LOC_008820 [QPK21575.1]

This is Pectobacterium parmentieri PB20.